# Protein modification > cysteine disulfide formation > mitochondrion

Organism: Aegilops tauschii
Source: MapMan bin assignment (PLAZA 5.0)

Protein modification > cysteine disulfide formation > mitochondrion > disulfide carrier protein (MIA40) (1):
- AET2Gv20837800

Identifier: 18.12.3
Parent bin: Protein modification > cysteine disulfide formation
Child terms with annotated genes: Protein modification > cysteine disulfide formation > mitochondrion > disulfide carrier protein (MIA40) (1)
